Organism: Enterovibrio nigricans DSM 22720. Proteins placed by automatic annotation (unreviewed entries).

Sub-pathway: glycolate from 2-phosphoglycolate
Step 1 of 1: phosphoglycolate phosphatase (EC 3.1.3.18). Genes: SAMN02745132_01028 (A0A1T4U8V0)
  2-phosphoglycolate + H2O = glycolate + phosphate [RHEA:14369]

Pathway: glycolate biosynthesis (organic acid metabolism) in Enterovibrio nigricans DSM 22720.
